Organism: Nostoc commune NIES-4072. Proteins placed by automatic annotation (unreviewed entries).

Sub-pathway: GDP-L-fucose from GDP-alpha-D-mannose
Step 2 of 2: GDP-L-fucose synthase (EC 1.1.1.271). Genes: fcl (NIES4072_60370, A0A2R5FW90)
  GDP-beta-L-fucose + NADP(+) = GDP-4-dehydro-alpha-D-rhamnose + NADPH + H(+) [RHEA:18885]

Pathway: GDP-L-fucose biosynthesis via de novo pathway (nucleotide-sugar biosynthesis) in Nostoc commune NIES-4072.
